Organism: Zea mays
Source: MapMan bin assignment (MapMan store resource 537)

Component (2):
- LOC103638745 (probable E3 ubiquitin ligase SUD1)
- LOC100501213 (probable E3 ubiquitin ligase SUD1)

E2 component Ubc32 (2):
- LOC100284401 (uncharacterized LOC100284401)
- LOC103634565 (ubiquitin-conjugating enzyme E2 32-like)

E2 component Ubc33/34 (1):
LOC100283253

MapMan bin: Protein homeostasis > ubiquitin-proteasome system > N-degron pathways > Ac/N-degron pathway > Doa10 E3 ubiquitin ligase complex
Identifier: 19.2.1.1.1
Parent bin: Protein homeostasis > ubiquitin-proteasome system > N-degron pathways > Ac/N-degron pathway
Child terms with annotated genes: Protein homeostasis > ubiquitin-proteasome system > N-degron pathways > Ac/N-degron pathway > Doa10 E3 ubiquitin ligase complex > E3 ubiquitin ligase component Doa10 (2); Protein homeostasis > ubiquitin-proteasome system > N-degron pathways > Ac/N-degron pathway > Doa10 E3 ubiquitin ligase complex > E2 ubiquitin-conjugating component Ubc32 (2); Protein homeostasis > ubiquitin-proteasome system > N-degron pathways > Ac/N-degron pathway > Doa10 E3 ubiquitin ligase complex > E2 ubiquitin-conjugating component Ubc33/34 (1)
